One subsystem of phaeogem Pleurocladia lacustris, a genome-scale metabolic model of Pleurocladia lacustris: 5 reactions and 10 genes.

1. 5-methyltetrahydropteroyltri-L-glutamate:L-homocysteine S-methyltransferase
   5-methyltetrahydropteroyl tri-L-glutamate + L-homocysteine → tetrahydropteroyl tri-L-glutamate + L-methionine  (cytosol)
   Genes: (P_lacustris_contig246_7400_1) or (P_lacustris_contig246_7401_1) or (P_lacustris_contig246_7399_1) or (P_lacustris_contig246_7400_1 and P_lacustris_contig246_7401_1 and P_lacustris_contig246_7399_1) or (P_lacustris_contig911_15575_1) or (P_lacustris_contig246_7400_1 and P_lacustris_contig246_7399_1)

2. ATP:L-homoserine O-phosphotransferase
   L-homoserine + ATP → O-phospho-L-homoserine + ADP + H+  (cytosol)
   Genes: (P_lacustris_contig1003_141_1) or (P_lacustris_contig425_10355_1)

3. cystathionine gamma-synthase
   L-cysteine + O-phospho-L-homoserine → L-cystathionine + phosphate  (cytosol)
   Genes: (P_lacustris_contig404_10070_1) or (P_lacustris_contig1896_5239_1) or (P_lacustris_contig1498_3349_1)

4. RXN-15124
   2-aminoprop-2-enoate → 2-iminopropanoate  (cytosol)

5. RXN-15127
   2-iminopropanoate + H2O → pyruvate + ammonium  (cytosol)
   Genes: P_lacustris_contig471_10965_1

Genes: P_lacustris_contig404_10070_1, P_lacustris_contig1896_5239_1, P_lacustris_contig1498_3349_1, P_lacustris_contig246_7400_1, P_lacustris_contig246_7401_1, P_lacustris_contig246_7399_1, P_lacustris_contig911_15575_1, P_lacustris_contig1003_141_1, P_lacustris_contig425_10355_1, P_lacustris_contig471_10965_1

Subsystem: L-methionine biosynthesis II (plants)